S-adenosyl-L-methionine biosynthesis in Vibrio nereis

Class: Amino-acid biosynthesis. Proteins placed by automatic annotation (unreviewed entries).

Sub-pathway: S-adenosyl-L-methionine from L-methionine
Step 1 of 1: methionine adenosyltransferase (EC 2.5.1.6). Genes: metK (AKJ17_02760, A0A0M0HST9)
  L-methionine + ATP + H2O = S-adenosyl-L-methionine + phosphate + diphosphate [RHEA:21080]
